Teichoic acid biosynthesis - Arcanobacterium wilhelmae
KEGG pathway awl00552
Organism: Arcanobacterium wilhelmae (Prokaryotes > Bacteria > Actinomycetota > Arcanobacterium)
Genes are placed on KEGG's reference pathway by orthology. The organism may not use every step.
Class: Metabolism > Glycan biosynthesis and metabolism

Teichoic acids (TAs) are a class of cell surface glycopolymers found in the cell wall of Gram-positive bacteria. They are anionic polymers consisting of glycerol phosphate (GroP) or ribitol phosphate (RboP) repeat units linked by phosphodiester bonds. There are two types of teichoic acids: wall teichoic acid (WTA), which is attached to peptidoglycan by a disaccharide linkage unit, and lipoteichoic acid (LTA), which is attached to the plasma membrane by the Glc-DAG anchor. The repat units of both WTA and LTA may further be modified by glycosyl residues and/or D-alanine esters, generating structural variations.

Reactions:
* di-trans,poly-cis-Undecaprenyl diphosphate => di-trans,poly-cis-Undecaprenyl phosphate. di-trans,poly-cis-Undecaprenyl diphosphate + H2O <=> di-trans,poly-cis-Undecaprenyl phosphate + Orthophosphate (R05627, EC 3.6.1.27). Catalysed by undecaprenyl-diphosphatase: P8A24_04435.
* UDP-N-acetyl-D-glucosamine + di-trans,poly-cis-Undecaprenyl phosphate => N-Acetyl-alpha-D-glucosaminyl-diphospho-ditrans,octacis-undecaprenol. UDP-N-acetyl-D-glucosamine + di-trans,poly-cis-Undecaprenyl phosphate <=> N-Acetyl-alpha-D-glucosaminyl-diphospho-ditrans,octacis-undecaprenol + UMP (R12859, EC 2.7.8.33). Catalysed by UDP-GlcNAc:undecaprenyl-phosphate/decaprenyl-phosphate GlcNAc-1-phosphate transferase: P8A24_06950.
